Clusters of the STRING functional association network
Organism: Gossypium raimondii

Mixed, incl. Copper chaperone SCO1/SenC, and Positive regulation of transporter activity: A0A0D2QL64, A0A0D2QPH4, A0A0D2S623, A0A0D2T2E4, A0A0D2VFL9
Mitochondrial proton-transporting ATP synthase complex assembly: A0A0D2M7H6, A0A0D2N5P0, A0A0D2QHE1, A0A0D2RB28, A0A0D2V3E6
Mixed, incl. Nucleic acid binding NABP, and Protein FAM210A/B-like: A0A0D2N867, A0A0D2NG54, A0A0D2NPB6, A0A0D2P4Q9, A0A0D2QCJ4, A0A0D2RU53, A0A0D2RYH0, A0A0D2S023, A0A0D2T3N3, A0A0D2V022, A0A0D2VCG7, A0A0D2VI24
Mixed, incl. Protein FAM210A/B-like, and Nucleic acid binding NABP: A0A0D2NG54, A0A0D2NPB6, A0A0D2QCJ4, A0A0D2S023, A0A0D2T3N3, A0A0D2VCG7
Germin, manganese binding site: A0A0D2N1V7, A0A0D2PFC5, A0A0D2PFD4, A0A0D2QZU8, A0A0D2QZZ8, A0A0D2R900, A0A0D2RI65, A0A0D2RZA8, A0A0D2SBV7, A0A0D2SKJ9, A0A0D2SLW8, A0A0D2SRP2, A0A0D2SRR6, A0A0D2TM84, A0A0D2TM96, A0A0D2U3Q3, A0A0D2U5M0, A0A0D2U5M3, A0A0D2UT14, A0A0D2VBB8, A0A0D2VFQ8, A0A0D2VHD5, A0A0D2VJ14, A0A0D2VL59, A0A0D2W7F7
Germin, manganese binding site, and Sulfate permease family: A0A0D2N1V7, A0A0D2PFC5, A0A0D2PFD4, A0A0D2QZU8, A0A0D2R900, A0A0D2RI65, A0A0D2RZA8, A0A0D2SBV7, A0A0D2SKJ9, A0A0D2SLW8, A0A0D2SRP2, A0A0D2TM84, A0A0D2U3Q3, A0A0D2U5M0, A0A0D2U5M3, A0A0D2UT14, A0A0D2VBB8, A0A0D2VFQ8, A0A0D2VJ14, A0A0D2VL59
Germin, manganese binding site, and Sulfate permease family: A0A0D2N1V7, A0A0D2PFC5, A0A0D2PFD4, A0A0D2R900, A0A0D2RI65, A0A0D2SBV7, A0A0D2SKJ9, A0A0D2SLW8, A0A0D2TM84, A0A0D2U3Q3, A0A0D2U5M0, A0A0D2UT14, A0A0D2VBB8, A0A0D2VFQ8, A0A0D2VJ14
Germin, manganese binding site, and Sulfate permease family: A0A0D2PFD4, A0A0D2RI65, A0A0D2SBV7, A0A0D2SLW8, A0A0D2VFQ8
Transmembrane reductase CYB561D1/2, and Germin, manganese binding site: A0A0D2N1V7, A0A0D2R900, A0A0D2U3Q3, A0A0D2UT14, A0A0D2VJ14
Mixed, incl. Heme transport, and Cytochrome c biogenesis CcmF C-terminal-like mitochondrial protein: A0A0D2LZE9, Nad9, A0A0D2NAJ8, A0A0D2PQZ5, atp4, A0A0D2PZK1, A0A0D2PZN2, A0A0D2PZR7, A0A0D2Q671, A0A0D2RRD4, A0A0D2SDK4, A0A0D2SDR6, A0A0D2SUQ7, A0A0D2TX01, A0A0D2U1E8, A0A0D2U4D9
Mixed, incl. Heme transport, and Cytochrome c biogenesis CcmF C-terminal-like mitochondrial protein: A0A0D2LZE9, Nad9, A0A0D2NAJ8, atp4, A0A0D2PZK1, A0A0D2PZN2, A0A0D2PZR7, A0A0D2Q671, A0A0D2RRD4, A0A0D2SDK4, A0A0D2SDR6
Mixed, incl. Heme transport, and Cytochrome c biogenesis CcmF C-terminal-like mitochondrial protein: A0A0D2LZE9, A0A0D2NAJ8, atp4, A0A0D2PZK1, A0A0D2PZN2, A0A0D2PZR7
Virus X resistance protein-like, coiled-coil domain, and NB-ARC domain: A0A0D2PII6, A0A0D2Q8W8, A0A0D2SIC8, A0A0D2SNW0, A0A0D2SUU0, A0A0D2SXJ6, A0A0D2SXN5, A0A0D2TQS2, A0A0D2U1K3, B456_N010200
Virus X resistance protein-like, coiled-coil domain, and ADP binding: A0A0D2PII6, A0A0D2SIC8, A0A0D2SUU0, A0A0D2U1K3, B456_N010200
Alternative oxidase, and NADPH dehydrogenase activity: A0A0D2NGX1, A0A0D2PXH9, A0A0D2SGC7, A0A0D2SLP5, A0A0D2TPS6
Flavin monooxygenase-like, and Alpha/beta hydrolase fold-3: A0A0D2M089, A0A0D2MD43, A0A0D2MQ08, A0A0D2MZE0, A0A0D2N296, A0A0D2N484, A0A0D2NDF9, A0A0D2NET4, A0A0D2NGK0, A0A0D2NHQ2, A0A0D2P4P4, A0A0D2P5X5, A0A0D2P9F0, A0A0D2PIY9, A0A0D2PST4, A0A0D2PU10, A0A0D2PYP7, A0A0D2Q2B4, A0A0D2Q2T4, A0A0D2Q9M5, A0A0D2QK69, A0A0D2R141, A0A0D2R4H2, A0A0D2RIG3, A0A0D2RIU8, A0A0D2RJI2, A0A0D2RLP8, A0A0D2RLQ2, A0A0D2RMH5, A0A0D2RNM3, A0A0D2RRF5, A0A0D2RTN8, A0A0D2RUF4, A0A0D2RVT4, A0A0D2SD68, A0A0D2SE85, A0A0D2SGU0, A0A0D2SLW2, A0A0D2SLW7, A0A0D2SMF9, A0A0D2SNX3, A0A0D2SY06, A0A0D2T499, A0A0D2TA09, A0A0D2TBT9, A0A0D2THZ2, A0A0D2TI19, A0A0D2UBM1, A0A0D2UCA4, A0A0D2UE95, A0A0D2UTF8, A0A0D2UU32, A0A0D2V292, A0A0D2V450, A0A0D2V5W3, A0A0D2V7L9, A0A0D2VDC5, A0A0D2VDJ7, A0A0D2VTI0
Flavin monooxygenase-like, and Alpha/beta hydrolase fold-3: A0A0D2M089, A0A0D2MD43, A0A0D2MQ08, A0A0D2MZE0, A0A0D2N296, A0A0D2N484, A0A0D2NDF9, A0A0D2NET4, A0A0D2NGK0, A0A0D2P9F0, A0A0D2PIY9, A0A0D2PST4, A0A0D2PU10, A0A0D2PYP7, A0A0D2Q2B4, A0A0D2Q2T4, A0A0D2Q9M5, A0A0D2QK69, A0A0D2R141, A0A0D2R4H2, A0A0D2RIG3, A0A0D2RJI2, A0A0D2RLP8, A0A0D2RLQ2, A0A0D2RMH5, A0A0D2RNM3, A0A0D2RRF5, A0A0D2RTN8, A0A0D2RUF4, A0A0D2RVT4, A0A0D2SD68, A0A0D2SE85, A0A0D2SGU0, A0A0D2SLW2, A0A0D2SLW7, A0A0D2SMF9, A0A0D2SNX3, A0A0D2SY06, A0A0D2T499, A0A0D2TA09, A0A0D2TBT9, A0A0D2THZ2, A0A0D2TI19, A0A0D2UBM1, A0A0D2UCA4, A0A0D2UE95, A0A0D2UTF8, A0A0D2UU32, A0A0D2V292, A0A0D2V450, A0A0D2V5W3, A0A0D2V7L9, A0A0D2VDJ7, A0A0D2VTI0
Flavin monooxygenase FMO, and Alpha/beta hydrolase fold-3: A0A0D2MQ08, A0A0D2MZE0, A0A0D2N484, A0A0D2NET4, A0A0D2NGK0, A0A0D2PIY9, A0A0D2PST4, A0A0D2PYP7, A0A0D2Q2T4, A0A0D2Q9M5, A0A0D2QK69, A0A0D2R141, A0A0D2RIG3, A0A0D2RJI2, A0A0D2RRF5, A0A0D2RTN8, A0A0D2RVT4, A0A0D2SE85, A0A0D2SGU0, A0A0D2SY06, A0A0D2T499, A0A0D2TA09, A0A0D2TBT9, A0A0D2TI19, A0A0D2UBM1, A0A0D2V292, A0A0D2V450, A0A0D2V5W3
Flavin monooxygenase FMO, and Peptidase C14, caspase domain: A0A0D2MQ08, A0A0D2MZE0, A0A0D2NGK0, A0A0D2Q9M5, A0A0D2R141, A0A0D2RIG3, A0A0D2RRF5, A0A0D2RTN8, A0A0D2T499, A0A0D2TA09, A0A0D2TBT9, A0A0D2UBM1
Flavin monooxygenase FMO, and Peptidase C14, caspase domain: A0A0D2MQ08, A0A0D2MZE0, A0A0D2Q9M5, A0A0D2R141, A0A0D2RRF5, A0A0D2TBT9
Alpha/beta hydrolase fold-3: A0A0D2N484, A0A0D2NET4, A0A0D2PST4, A0A0D2PYP7, A0A0D2Q2T4, A0A0D2QK69, A0A0D2RJI2, A0A0D2SE85, A0A0D2SGU0, A0A0D2SY06, A0A0D2TI19, A0A0D2V450, A0A0D2V5W3
Mixed, incl. Carboxylesterase family, and Flavin monooxygenase FMO: A0A0D2N484, A0A0D2NET4, A0A0D2SE85, A0A0D2SGU0, A0A0D2SY06, A0A0D2V450, A0A0D2V5W3
indole-3-pyruvate monooxygenase activity, and Alliinase, C-terminal: A0A0D2M089, A0A0D2MD43, A0A0D2N296, A0A0D2NDF9, A0A0D2P9F0, A0A0D2PU10, A0A0D2Q2B4, A0A0D2R4H2, A0A0D2RLP8, A0A0D2RLQ2, A0A0D2RMH5, A0A0D2RNM3, A0A0D2RUF4, A0A0D2SD68, A0A0D2SLW2, A0A0D2SLW7, A0A0D2SMF9, A0A0D2SNX3, A0A0D2THZ2, A0A0D2UCA4, A0A0D2UE95, A0A0D2UTF8, A0A0D2UU32, A0A0D2V7L9, A0A0D2VDJ7, A0A0D2VTI0
indole-3-pyruvate monooxygenase activity, and Alliinase, C-terminal: A0A0D2MD43, A0A0D2PU10, A0A0D2Q2B4, A0A0D2R4H2, A0A0D2RLP8, A0A0D2RLQ2, A0A0D2RMH5, A0A0D2RNM3, A0A0D2RUF4, A0A0D2SD68, A0A0D2SLW2, A0A0D2SLW7, A0A0D2SNX3, A0A0D2THZ2, A0A0D2UCA4, A0A0D2UE95, A0A0D2UTF8, A0A0D2UU32, A0A0D2V7L9, A0A0D2VDJ7, A0A0D2VTI0
Tryptophan metabolism: A0A0D2MD43, A0A0D2Q2B4, A0A0D2RLP8, A0A0D2RLQ2, A0A0D2RMH5, A0A0D2RNM3, A0A0D2RUF4, A0A0D2SD68, A0A0D2SLW2, A0A0D2SLW7, A0A0D2SNX3, A0A0D2UE95, A0A0D2UTF8, A0A0D2UU32, A0A0D2V7L9, A0A0D2VDJ7
Amidase activity, and Flavin monooxygenase-like: A0A0D2MD43, A0A0D2Q2B4, A0A0D2RLP8, A0A0D2RLQ2, A0A0D2RUF4, A0A0D2SLW2, A0A0D2SLW7, A0A0D2SNX3, A0A0D2UE95, A0A0D2UTF8
Amidase activity, and 3-chloroallyl aldehyde dehydrogenase activity: A0A0D2MD43, A0A0D2Q2B4, A0A0D2SLW2, A0A0D2SLW7, A0A0D2UTF8
Gibberellin binding, and DELLA, N-terminal domain superfamily: A0A0D2N1M7, A0A0D2N7E8, A0A0D2P8D2, A0A0D2QJ89, A0A0D2R838, A0A0D2RA32, A0A0D2S9K4, A0A0D2SHB6, A0A0D2SLC2, A0A0D2SSL6, A0A0D2THT3, A0A0D2U7J2
Transcriptional regulator DELLA protein N terminal, and F-box protein SNE/GID2: A0A0D2N1M7, A0A0D2N7E8, A0A0D2QJ89, A0A0D2R838, A0A0D2SHB6, A0A0D2SLC2
CO/COL/TOC1, conserved site, and Transcription factor AIB/MYC-like: A0A0D2LTK5, A0A0D2P750, A0A0D2P785, A0A0D2PB73, A0A0D2PEB6, A0A0D2PZL5, A0A0D2Q1W8, A0A0D2Q410, A0A0D2Q6C4, A0A0D2QEJ8, A0A0D2QGA7, A0A0D2QVB1, A0A0D2QY11, A0A0D2R3Q1, A0A0D2R4P9, A0A0D2R5J0, A0A0D2RHI7, A0A0D2RIE8, A0A0D2RTN1, A0A0D2T378, A0A0D2T538, A0A0D2TJ70, A0A0D2TQQ5, A0A0D2U279, A0A0D2USK9, A0A0D2UXK5, A0A0D2UYT2, A0A0D2V3C8
CO/COL/TOC1, conserved site, and Transcription factor AIB/MYC-like: A0A0D2LTK5, A0A0D2PEB6, A0A0D2PZL5, A0A0D2Q1W8, A0A0D2Q410, A0A0D2QEJ8, A0A0D2QVB1, A0A0D2R4P9, A0A0D2R5J0, A0A0D2RHI7, A0A0D2RIE8, A0A0D2RTN1, A0A0D2T538, A0A0D2TJ70, A0A0D2U279, A0A0D2UXK5, A0A0D2UYT2, A0A0D2V3C8
CO/COL/TOC1, conserved site, and Transport inhibitor response 1 domain: A0A0D2PEB6, A0A0D2PZL5, A0A0D2Q410, A0A0D2QVB1, A0A0D2R4P9, A0A0D2R5J0, A0A0D2RHI7, A0A0D2RIE8, A0A0D2RTN1, A0A0D2T538, A0A0D2UYT2, A0A0D2V3C8
Regulation of jasmonic acid mediated signaling pathway: A0A0D2R4P9, A0A0D2R5J0, A0A0D2RHI7, A0A0D2RTN1, A0A0D2UYT2, A0A0D2V3C8
Transcription factor AIB/MYC-like, and CO/COL/TOC1, conserved site: A0A0D2P750, A0A0D2Q6C4, A0A0D2QY11, A0A0D2R3Q1, A0A0D2TQQ5, A0A0D2USK9
Apoptotic protease-activating factors, helical domain, and Sulphate anion transporter, conserved site: A0A0D2N0I8, A0A0D2NA83, A0A0D2NI73, A0A0D2PF54, A0A0D2QCQ4, A0A0D2QTW3, A0A0D2QUG5, A0A0D2QUH9, A0A0D2QXU9, A0A0D2QXZ8, A0A0D2R0R1, A0A0D2R196, A0A0D2R4R9, A0A0D2RJP4, A0A0D2RTC1, A0A0D2RTD0, A0A0D2RTM0, A0A0D2RUQ7, A0A0D2S6X7, A0A0D2SF48, A0A0D2SI37, A0A0D2SI42, A0A0D2SI52, B456_N019500, A0A0D2SUE5, A0A0D2T6I7, A0A0D2TDZ2, A0A0D2TGZ7, A0A0D2TKK6, A0A0D2TNH7, A0A0D2TY47, A0A0D2TYB1, A0A0D2TYB8, A0A0D2TYJ5, A0A0D2TYK0, A0A0D2U1A0, A0A0D2U1B1, A0A0D2U1R4, A0A0D2U1S0, A0A0D2U2J0, A0A0D2U645, A0A0D2UAT7, A0A0D2UE11, A0A0D2UY56, A0A0D2UYE4, A0A0D2UZU5, A0A0D2V1P5, A0A0D2VQ80, A0A0D2VT69
Apoptotic protease-activating factors, helical domain: A0A0D2PF54, A0A0D2QTW3, A0A0D2QUH9, A0A0D2QXU9, A0A0D2R0R1, A0A0D2R196, A0A0D2R4R9, A0A0D2RJP4, A0A0D2RTD0, A0A0D2RTM0, A0A0D2S6X7, A0A0D2SI37, A0A0D2SI42, A0A0D2SI52, B456_N019500, A0A0D2TDZ2, A0A0D2TYB1, A0A0D2TYB8, A0A0D2TYJ5, A0A0D2TYK0, A0A0D2U1A0, A0A0D2U1S0, A0A0D2U2J0, A0A0D2U645, A0A0D2UAT7, A0A0D2UY56, A0A0D2UYE4, A0A0D2UZU5, A0A0D2VT69
Apoptotic protease-activating factors, helical domain: A0A0D2PF54, A0A0D2QUH9, A0A0D2QXU9, A0A0D2R0R1, A0A0D2R4R9, A0A0D2RTD0, A0A0D2RTM0, A0A0D2S6X7, A0A0D2SI37, A0A0D2SI42, A0A0D2SI52, B456_N019500, A0A0D2TDZ2, A0A0D2TYB1, A0A0D2U1A0, A0A0D2U1S0, A0A0D2U645, A0A0D2UAT7, A0A0D2UY56, A0A0D2UZU5
Apoptotic protease-activating factors, helical domain: A0A0D2PF54, A0A0D2QXU9, A0A0D2R0R1, A0A0D2R4R9, A0A0D2RTD0, A0A0D2RTM0, A0A0D2SI42, A0A0D2U1A0, A0A0D2U645, A0A0D2UAT7, A0A0D2UY56, A0A0D2UZU5
Apoptotic protease-activating factors, helical domain: A0A0D2PF54, A0A0D2QXU9, A0A0D2R4R9, A0A0D2UAT7, A0A0D2UZU5
Sulphate anion transporter, conserved site, and Apoptotic protease-activating factors, helical domain: A0A0D2RTM0, A0A0D2SI42, A0A0D2U1A0, A0A0D2U645, A0A0D2UY56
